Glyoxylate cycle in Streptomyces acidicola

Class: Carbohydrate metabolism. Proteins placed by automatic annotation (unreviewed entries).

Sub-pathway: (S)-malate from isocitrate
Step 2 of 2: malate synthase (EC 2.3.3.9). Genes: FPZ41_32685 (A0A5N8X234)
  glyoxylate + acetyl-CoA + H2O = (S)-malate + CoA + H(+) [RHEA:18181]
